A KEGG organism pathway
Organism: Ochrobactrum sp. MT180101 (Prokaryotes > Bacteria > Alphaproteobacteria > Ochrobactrum)
Derived from the reference map by orthology, which does not show that the pathway is active here.

## Reactions
L-Selenocysteine => L-Alanine + Hydrogen selenide. L-Selenocysteine + Reduced acceptor <=> Hydrogen selenide + L-Alanine + Acceptor (R03599, EC 4.4.1.16). Catalysed by cysteine desulfurase / selenocysteine lyase: HGK82_04645.
Hydrogen selenide => Selenophosphoric acid. ATP + Hydrogen selenide + H2O <=> AMP + Selenophosphoric acid + Orthophosphate (R03595, EC 2.7.9.3). Catalysed by selenide, water dikinase: selD (HGK82_17380).
L-Seryl-tRNA(Sec) + Selenophosphoric acid => L-Selenocysteinyl-tRNA(Sec). L-Seryl-tRNA(Sec) + Selenophosphoric acid <=> L-Selenocysteinyl-tRNA(Sec) + Orthophosphate (R08219, EC 2.9.1.1). Catalysed by L-seryl-tRNA(Ser) seleniumtransferase: HGK82_17410.
Selenate => Adenylyl selenate. ATP + Selenate <=> Diphosphate + Adenylyl selenate (R04929, EC 2.7.7.4). Catalysed by bifunctional enzyme CysN/CysC: cysN (HGK82_00360); sulfate adenylyltransferase subunit 2: cysD (HGK82_00355).
Se-Methyl-L-selenocysteine => Methaneselenol. Se-Methyl-L-selenocysteine + H2O <=> Pyruvate + Ammonia + Methaneselenol (R09366, EC 4.4.1.1). Catalysed by cystathionine gamma-lyase: HGK82_14995.
L-Selenocystathionine => Selenohomocysteine. L-Selenocystathionine + H2O <=> Selenohomocysteine + Ammonia + Pyruvate (R04941, EC 4.4.1.13). Catalysed by cysteine-S-conjugate beta-lyase: HGK82_03395.
Selenohomocysteine => L-Selenomethionine. Selenohomocysteine + 5-Methyltetrahydropteroyltri-L-glutamate <=> L-Selenomethionine + Tetrahydropteroyltri-L-glutamate (R09365, EC 2.1.1.13, 2.1.1.14). Catalysed by 5-methyltetrahydrofolate--homocysteine methyltransferase: metH (HGK82_00340); 5-methyltetrahydropteroyltriglutamate--homocysteine methyltransferase: HGK82_16055.
L-Selenomethionine => Methaneselenol. L-Selenomethionine + H2O <=> Methaneselenol + Ammonia + 2-Oxobutanoate (R04770, EC 4.4.1.1, 4.4.1.11). Catalysed by cystathionine gamma-lyase: HGK82_14995; methionine-gamma-lyase: HGK82_11000.
L-Selenomethionine => Selenomethionyl-tRNA(Met). ATP + L-Selenomethionine + tRNA(Met) <=> AMP + Diphosphate + Selenomethionyl-tRNA(Met) (R04773, EC 6.1.1.10). Catalysed by methionyl-tRNA synthetase: HGK82_05515.
Selenite => Hydrogen selenide. Hydrogen selenide + 3 NADP+ + 3 H2O <=> Selenite + 3 NADPH + 5 H+ (R03596, EC 1.8.1.9). Catalysed by thioredoxin reductase (NADPH): HGK82_05350, trxB (HGK82_08110).
Methylselenic acid => Methaneselenol. 2 NADPH + 2 H+ + Methylselenic acid <=> 2 NADP+ + 2 H2O + Methaneselenol (R09372, EC 1.8.1.9). Catalysed by thioredoxin reductase (NADPH): HGK82_05350, trxB.

Name of this pathway: Selenocompound metabolism - Ochrobactrum sp. MT180101
KEGG pathway ocr00450
Class: Metabolism > Metabolism of other amino acids
